Ribosome 30S subunit in Amycolatopsis mediterranei S699

Genome GCF_000220945.1 (Actinomycetota); 20 of 21 orthologous groups present.

- RpsA, Ribosomal protein S1 (COG0539): RAM_RS13395 (WP_013224527.1, 72 aa), RAM_RS30805 (WP_013227916.1, 499 aa)
- RpsB, Ribosomal protein S2 (COG0052): RAM_RS09955 (WP_013223862.1, 291 aa)
- RpsC, Ribosomal protein S3 (COG0092): RAM_RS03485 (WP_013222607.1, 279 aa)
- RpsD, Ribosomal protein S4 or related protein (COG0522): RAM_RS03605 (WP_013222624.1, 201 aa)
- RpsE, Ribosomal protein S5 (COG0098): RAM_RS03540 (WP_013222614.1, 215 aa)
- RpsF, Ribosomal protein S6 (COG0360): RAM_RS46795 (WP_176742059.1, 108 aa)
- RpsG, Ribosomal protein S7 (COG0049): RAM_RS03435 (WP_003102106.1, 156 aa)
- RpsH, Ribosomal protein S8 (COG0096): RAM_RS03525 (WP_004558871.1, 132 aa)
- RpsI, Ribosomal protein S9 (COG0103): RAM_RS03705 (WP_013222642.1, 187 aa)
- RpsJ, Ribosomal protein S10 (COG0051): RAM_RS03450 (WP_003102098.1, 101 aa)
- RpsK, Ribosomal protein S11 (COG0100): RAM_RS03600 (WP_004558885.1, 135 aa)
- RpsL, Ribosomal protein S12 (COG0048): RAM_RS03430 (WP_003102113.1, 124 aa)
- RpsM, Ribosomal protein S13 (COG0099): RAM_RS03590 (WP_034285908.1, 126 aa)
- RpsN, Ribosomal protein S14 (COG0199): RAM_RS03520 (WP_004558870.1, 61 aa), RAM_RS25090 (WP_013226830.1, 101 aa)
- RpsO, Ribosomal protein S15P/S13E (COG0184): RAM_RS31775 (WP_003084034.1, 89 aa)
- RpsP, Ribosomal protein S16 (COG0228): RAM_RS09875 (WP_013223849.1, 147 aa)
- RpsQ, Ribosomal protein S17 (COG0186): RAM_RS03500 (WP_013222609.1, 92 aa)
- RpsR, Ribosomal protein S18 (COG0238): RAM_RS46805 (WP_003098744.1, 82 aa)
- RpsS, Ribosomal protein S19 (COG0185): RAM_RS03475 (WP_003102083.1, 93 aa)
- RpsT, Ribosomal protein S20 (COG0268): RAM_RS33610 (WP_013228460.1, 86 aa)
Not found in this genome: RpsU (COG0828)
